Organism: Trochodendron aralioides
Source: MapMan bin assignment (PLAZA 5.0)

Genes assigned to this bin (1):
- TAR633G1234

MapMan bin: Protein translocation > peroxisome > importomer translocation system > receptor export system > Pex1-Pex6 subcomplex > component Pex6
Identifier: 23.4.1.5.1.2
Parent bin: Protein translocation > peroxisome > importomer translocation system > receptor export system > Pex1-Pex6 subcomplex
